D-glucarate degradation in Pandoraea horticolens

Class: Carbohydrate acid metabolism. Proteins placed by automatic annotation (unreviewed entries).

Sub-pathway: 2,5-dioxopentanoate from D-glucarate
Step 1 of 2: glucarate dehydratase (EC 4.2.1.40). Genes: PHO31112_03379 (A0A5E4WM01)
  D-glucarate = 5-dehydro-4-deoxy-D-glucarate + H2O [RHEA:14573]
Step 2 of 2: 5-dehydro-4-deoxyglucarate dehydratase (EC 4.2.1.41). Genes: PHO31112_01361 (A0A5E4TG98)
  5-dehydro-4-deoxy-D-glucarate + H(+) = 2,5-dioxopentanoate + CO2 + H2O [RHEA:24608]
